# Cell wall organisation > hemicellulose > xyloglucan > biosynthesis

Organism: Erigeron canadensis
Source: MapMan bin assignment (PLAZA 5.0)

Cell wall organisation > hemicellulose > xyloglucan > biosynthesis > 1,4-beta-glucan synthase (CSLC) (5):
ECA232G0824 ECA232G1962 ECA246G1283 ECA246G2489 ECA247G3016

Cell wall organisation > hemicellulose > xyloglucan > biosynthesis > 1,6-alpha-xylosyltransferase (XXT) (2):
- ECA232G0147
- ECA240G1745

Cell wall organisation > hemicellulose > xyloglucan > biosynthesis > 1,2-beta-galactosyltransferase (MUR3) (2):
ECA247G1438, ECA248G0215

Cell wall organisation > hemicellulose > xyloglucan > biosynthesis > 1,2-alpha-fucosyltransferase (FUT) (5):
ECA232G4872, ECA246G2354, ECA246G3209, ECA246G3589, ECA246G5247

Cell wall organisation > hemicellulose > xyloglucan > biosynthesis > galacturonosyltransferase (XUT1) (1):
- ECA233G1555

Cell wall organisation > hemicellulose > xyloglucan > biosynthesis > galactosyltransferase (XLT2) (2):
ECA238G0446, ECA238G1305

Identifier: 21.2.1.1
Parent bin: Cell wall organisation > hemicellulose > xyloglucan
Child terms with annotated genes: Cell wall organisation > hemicellulose > xyloglucan > biosynthesis > 1,4-beta-glucan synthase (CSLC) (5); Cell wall organisation > hemicellulose > xyloglucan > biosynthesis > 1,6-alpha-xylosyltransferase (XXT) (2); Cell wall organisation > hemicellulose > xyloglucan > biosynthesis > 1,2-beta-galactosyltransferase (MUR3) (2); Cell wall organisation > hemicellulose > xyloglucan > biosynthesis > 1,2-alpha-fucosyltransferase (FUT) (5); Cell wall organisation > hemicellulose > xyloglucan > biosynthesis > galacturonosyltransferase (XUT1) (1); Cell wall organisation > hemicellulose > xyloglucan > biosynthesis > galactosyltransferase (XLT2) (2)
